One subsystem of EMBL GEMs Mycobacterium intracellulare ATCC 13950, a genome-scale metabolic model of Mycobacterium intracellulare ATCC 13950: 6 reactions and 4 genes.
The model file names no subsystems; reactions are grouped by the subsystem or pathway that their identifiers have in BiGG, VMH, KEGG or MetaCyc, so a group may be only a fragment of its pathway.

- CoA + H2O → 2 H+ + Pantetheine 4'-phosphate + Adenosine 3',5'-bisphosphate in the cytosol. Acyl Carrier Protein Synthase (EC 3.6.1.-), encoded by OCU_RS27005.
- 4-Amino-5-hydroxymethyl-2-methylpyrimidine + CTP → 4-Amino-2-methyl-5-phosphomethylpyrimidine + CDP + H+ in the cytosol. Hydroxymethylpyrimidine kinase (CTP), encoded by thiD.
- 4-Amino-5-hydroxymethyl-2-methylpyrimidine + UTP → 4-Amino-2-methyl-5-phosphomethylpyrimidine + H+ + UDP in the cytosol. Hydroxymethylpyrimidine kinase (UTP), encoded by thiD.
- 4-Amino-5-hydroxymethyl-2-methylpyrimidine + GTP → 4-Amino-2-methyl-5-phosphomethylpyrimidine + GDP + H+ in the cytosol. Hydroxymethylpyrimidine kinase (GTP), encoded by thiD.
- 2-C-methyl-D-erythritol 2,4-cyclodiphosphate + H+ + Ferredoxin (reduced form 4:2) → 1-hydroxy-2-methyl-2-(E)-butenyl 4-diphosphate + H2O + Ferredoxin (oxidized form 4:2) in the cytosol. 2C-methyl-D-erythritol 2,4 cyclodiphosphate dehydratase, encoded by ispG.
- D-4'-Phosphopantothenate + CTP + L-Cysteine → N-((R)-4-Phosphopantothenoyl)-L-cysteine + CDP + H+ + Phosphate in the cytosol. Phosphopantothenate-cysteine ligase (EC 6.3.2.5), encoded by coaBC.

Subsystem: Vitamins and Cofactor Biosynthesis